SNARE interactions in vesicular transport - Gasterosteus aculeatus (three-spined stickleback)
KEGG pathway gat04130
Organism: Gasterosteus aculeatus (three-spined stickleback) (Eukaryotes > Animals > Fishes > other Teleostei)
Genes are placed on KEGG's reference pathway by orthology. The organism may not use every step.
Class: Genetic Information Processing > Folding, sorting and degradation

## Interactions and regulation (reference wiring, genes placed by orthology)
vamp2 group (vamp2, vamp1, vamp3, zgc:92912) activates the complex of 120833421 [SNAP23] + stx1a group (stx1a, stx3a, stx1b, stx2b, stx4, 120825385 [STX1B_2_3], 120832077 [STX1B_2_3]).
ykt6 activates the complex of vti1a/vti1b + stx8 + stx7l.
bet1l/bet1 activates the complex of sec22ba/sec22bb + gosr2 + stx5a.
sec22ba/sec22bb activates the complex of bnip1b/120817553 [SEC20] + use1 + stx18.

## Genes
stx1a (120824598): syntaxin 1A [K04560]
stx3a (120817454): syntaxin-3a isoform X1 [K08486]
120825385: syntaxin-3-like [K08486]
stx1b (120828065): syntaxin-1B [K08486]
stx2b (120831301): syntaxin-2 isoform X1 [K08486]
120832077: syntaxin-2-like [K08486]
stx11b.1 (120808386): syntaxin 11 [K08487]
120808387: syntaxin 11 [K08487]
stx11a (120833286): syntaxin 11 [K08487]
stx19 (120834399): syntaxin 11 [K08487]
stx7l (120808545): syntaxin-7 [K08488]
stx16 (120835014): syntaxin 16 [K08489]
stx5a (120817124): syntaxin 5 [K08490]
stx17 (120810897): syntaxin-17 [K08491]
stx18 (120835173): syntaxin 18 [K08492]
vti1a (120818932): vesicle transport through interaction with t-SNAREs 1 [K08493]
vti1b (120832960): vesicle transport through interaction with t-SNAREs 1 [K08493]
120821806: Golgi SNAP receptor complex member 1-like [K08495]
gosr2 (120827825): Golgi SNAP receptor complex member 2 [K08496]
120817553: protein transport protein SEC20 [K08497]
bnip1b (120821809): protein transport protein SEC20 [K08497]
stx6 (120823406): syntaxin 6 [K08498]
stx8 (120825077): syntaxin 8 [K08501]
bet1l (120809553): blocked early in transport 1 [K08504]
bet1 (120826478): blocked early in transport 1 [K08504]
use1 (120824310): unconventional SNARE in the endoplasmic reticulum protein 1 [K08507]
120833421: synaptosomal-associated protein 23-like isoform X1 [K08508]
snap29 (120830432): synaptosomal-associated protein 29 [K08509]
zgc:92912 (120810879): vesicle-associated membrane protein 1 [K08510]
vamp8 (120830726): vesicle-associated membrane protein 8 [K08512]
si:ch73-234b20.5 (120831782): vesicle-associated membrane protein 8 isoform X1 [K08512]
120815116: vesicle-associated membrane protein 5-like [K08514]
sybl1 (120816912): vesicle-associated membrane protein 7 [K08515]
ykt6 (120830947): synaptobrevin homolog YKT6 [K08516]
sec22ba (120815854): vesicle transport protein SEC22 [K08517]
sec22bb (120824481): vesicle transport protein SEC22 [K08517]
stx4 (120819222): syntaxin-4 [K13502]
vamp2 (120822674): vesicle-associated membrane protein 2 [K13504]
vamp1 (120827039): vesicle-associated membrane protein 2 [K13504]
vamp3 (120835018): vesicle-associated membrane protein 3 [K13505]
